Gut microbiome atlas model msp_1036: Reactions with no subsystem (part 1 of 3)
Organism: unclassified Dialister (metagenomic species pangenome msp_1036)
429 reactions.

1. Triphosphate phosphohydrolase (rxn00106), EC 3.6.1.25, 3.6.1.1
   Phosphate + PPi → H2O + Triphosphate  (cytosol)

2. ATP:polyphosphate phosphotransferase (rxn00104), EC 2.7.4.1
   ADP + H+ + Triphosphate → ATP + PPi  (cytosol)

3. adenylate kinase (Inorganic triphosphate) (rxn10052), EC 2.7.4.3
   AMP + H+ + Triphosphate ⇌ ADP + PPi  (cytosol)

4. Adenosine 3',5'-bisphosphate 3'(2')-phosphohydrolase (rxn00137), EC 3.1.3.7
   H2O + Adenosine 3-5-bisphosphate → Phosphate + AMP + H+  (cytosol)

5. S-Adenosyl-L-homocysteine aminohydrolase (rxn00142), EC 3.5.4.28
   NH3 + S-Inosyl-L-homocysteine → H2O + S-Adenosyl-homocysteine + H+  (cytosol)

6. S-Adenosyl-L-methionine:uroporphyrin-III C-methyltransferase (rxn02776), EC 2.1.1.107
   2 S-Adenosyl-L-methionine + 2 H+ + Uroporphyrin III ⇌ 2 S-Adenosyl-homocysteine + Sirohydrochlorin  (cytosol)

7. S-adenosyl-L-methionine:cobalt-factor-II C20-methyltransferase (rxn04046), EC 2.1.1.151
   S-Adenosyl-L-methionine + Cobalt-precorrin 2 ⇌ S-Adenosyl-homocysteine + H+ + Cobalt-precorrin 3  (cytosol)

8. precorrin-6Y C5,15-methyltransferase (decarboxylating) (rxn04051), EC 2.1.1.132
   2 S-Adenosyl-L-methionine + Cobalt-precorrin 6B ⇌ CO2 + 2 S-Adenosyl-homocysteine + H+ + Cobalt-precorrin 8  (cytosol)

9. uroporphyrinogen methyltransferase (rxn09557), EC 2.1.1.107
   2 S-Adenosyl-L-methionine + UroporphyrinogenIII ⇌ 2 S-Adenosyl-homocysteine + 4 H+ + Sirohydrochlorin  (cytosol)

10. sirohydrochlorin ferrochelatase (rxn12221)
   Fe2+ + Sirohydrochlorin ⇌ 2 H+ + Siroheme  (cytosol)

11. Biomass_Bacteria
   54.613 H2O + 59.98 ATP + 0.001787 NAD + 4.5e-05 NADH + 0.000335 NADPH + 0.000112 NADP + 0.000168 CoA + 0.01128 NH3 + 0.000223 FAD + 0.000223 Pyridoxal phosphate + 0.000223 S-Adenosyl-L-methionine + 0.000279 Acetyl-CoA + 0.2557 L-Glutamate + 0.000223 Heme + 0.003008 Mn2+ + 0.5953 Glycine + 0.003008 Zn2+ + 0.4991 L-Alanine + 0.2091 GTP + 0.3334 L-Lysine + 0.2342 L-Aspartate + 0.000223 GSH + 0.00376 Sulfate + 0.2874 L-Arginine + 0.1298 CTP + 0.2557 L-Glutamine + 0.2097 L-Serine + 0.000223 TPP + 0.003008 Cu2+ + 0.1493 L-Methionine + 0.1401 UTP + 0.004512 Ca2+ + 0.05523 L-Tryptophan + 0.18 L-Phenylalanine + 0.134 L-Tyrosine + 3.1e-05 Malonyl-CoA + 9.8e-05 Succinyl-CoA + 0.08899 L-Cysteine + 0.000223 Tetrahydrofolate + 0.004512 Cl- + 0.4378 L-Leucine + 0.02481 dATP + 0.03327 Putrescine + 0.0921 L-Histidine + 0.000223 5-10-Methylenetetrahydrofolate + 0.2148 L-Proline + 0.2342 L-Asparagine + 0.003008 Co2+ + 0.4119 L-Valine + 0.2465 L-Threonine + 0.000223 10-Formyltetrahydrofolate + 0.000223 Chorismate + 0.000223 Riboflavin + 0.02561 dGTP + 0.007519 Mg + 0.006744 Spermidine + 0.2823 L-Isoleucine + 0.000223 5-Methyltetrahydrofolate + 0.02561 dCTP + 0.02481 TTP + 0.000223 Siroheme + 5.5e-05 Bactoprenyl diphosphate + 0.006767 Fe2+ + 0.006767 fe3 + 0.001345 two linked disacharide tripeptide murein units (uncrosslinked, middle of chain) + 0.000605 two disacharide linked murein units, tripeptide crosslinked tetrapeptide (A2pm->D-ala) (middle of chain) + 0.005381 two linked disacharide tetrapeptide murein units (uncrosslinked, middle of chain) + 0.005448 two disacharide linked murein units, tetrapeptide corsslinked tetrapeptide (A2pm->D-ala) (middle of chain) + 0.000673 three disacharide linked murein units (tetrapeptide crosslinked tetrapeptide (A2pm->D-ala) & tetrapeptide corsslinked tetrapeptide (A2pm->D-ala)) (middle of chain) → 59.81 ADP + 58.8062 Phosphate + 0.7498 PPi + 59.81 H+ + Biomass  (cytosol)

12. Acetyl-CoA:glycine C-acetyltransferase (rxn00273), EC 2.3.1.29
   CoA + 2-Amino-acetoacetate → Acetyl-CoA + Glycine  (cytosol)

13. Acetyl-CoA:maltose O-acetyltransferase (rxn01133), EC 2.3.1.79
   Acetyl-CoA + Maltose → CoA + Acetyl-maltose  (cytosol)

14. Acetyl-CoA:chloramphenicol O3-acetyltransferase (rxn02199), EC 2.3.1.28
   Acetyl-CoA + Chloramphenicol → CoA + Chloramphenicol 3-acetate  (cytosol)

15. Acyl-CoA:beta-D-galactoside 6-acetyltransferase (rxn06190), EC 2.3.1.18
   Acetyl-CoA + beta-D-Galactoside → CoA + 6-Acetyl-beta-D-galactoside  (cytosol)

16. Acetyl-CoA:heparan-alpha-D-glucosaminide N-acetyltransferase (rxn06699), EC 2.3.1.78
   Acetyl-CoA + Heparan sulfate alpha-D-glucosaminide ⇌ CoA + Heparan sulfate N-acetyl-alpha-D-glucosaminide  (cytosol)

17. D-glucose O-acetyltransferase (rxn08607), EC 2.3.1.79
   Acetyl-CoA + D-Glucose → CoA + 6-Acetyl-D-glucose  (cytosol)

18. Spermidine acetyltransferase (N8) (rxn09265), EC 2.3.1.57
   Acetyl-CoA + Spermidine → CoA + H+ + N8-Acetylspermidine  (cytosol)

19. Spermidine acetyltransferase (spermine) (rxn09949), EC 2.3.1.57
   2 Acetyl-CoA + Spermine → 2 CoA + 2 H+ + N1,N12-Diacetylspermine  (cytosol)

20. Acetyl-CoA:histone acetyltransferase (rxn11984), EC 2.3.1.48
   Acetyl-CoA + Histone-L-lysine → CoA + Acetylhistone  (cytosol)

21. acetyl-CoA:phosphinothricin N-acetyltransferase (rxn14279), EC 2.3.1.183
   Acetyl-CoA + Phosphinothricin ⇌ CoA + N-Acetylphinothricin  (cytosol)

22. Glycodeoxycholate amidohydrolase (rxn03094), EC 3.5.1.24
   H2O + Glycodeoxycholate ⇌ Glycine + Deoxycholate  (cytosol)

23. glycine-cleavage complex (lipoamide), mitochondrial (rxn09499), EC 1.4.4.2
   Glycine + H+ + Lipoamide ⇌ CO2 + S-aminomethyldihydrolipoamide  (cytosol)

24. glycine-cleavage system (lipoamide) irreversible, mitochondrial (rxn09498), EC 2.1.2.10
   Tetrahydrofolate + S-aminomethyldihydrolipoamide ⇌ NH3 + 5-10-Methylenetetrahydrofolate + Dihydrolipoamide  (cytosol)

25. 5-Methyltetrahyfrofolate:(acceptor) oxidoreductase (rxn00909), EC 1.5.1.20, 1.7.99.5
   5-10-Methylenetetrahydrofolate + FADH2 ⇌ FAD + 5-Methyltetrahydrofolate  (cytosol)

26. 5,10-Methylenetetrahydrofolate:tRNA-UpsiC (rxn06459), EC 2.1.1.74
   5-10-Methylenetetrahydrofolate + FADH2 + tRNA UpsiC → FAD + Tetrahydrofolate + tRNA TpsiC  (cytosol)

27. 5,6,7,8-Tetrahydrofolate:NAD+ oxidoreductase (rxn00685), EC 1.5.1.3
   NAD + Tetrahydrofolate → NADH + 3 H+ + Folate  (cytosol)

28. 5,6,7,8-Tetrahydrofolate:NADP+ oxidoreductase (rxn00687), EC 1.5.1.3
   NADP + Tetrahydrofolate → NADPH + 3 H+ + Folate  (cytosol)

29. TMDSf (rxn11007), EC 2.1.1.45
   5-10-Methylenetetrahydrofolate + dUMP + FMNH2 ⇌ FMN + Tetrahydrofolate + dTMP  (cytosol)

30. PDH2 (rxn10951), EC 1.2.7.1
   CoA + Pyruvate + FMN + H+ → CO2 + Acetyl-CoA + FMNH2  (cytosol)

31. Dihydrolipoamide:NAD+ oxidoreductase (rxn01241), EC 1.8.1.4
   NAD + Dihydrolipoamide ⇌ NADH + H+ + Lipoamide  (cytosol)

32. thiazole phosphate synthesis (xylulose 5-phosphate), yeast-specific (rxn09631)
   Glycine + H+ + L-Cysteine + D-Xylulose5-phosphate + O-Acetyl-L-homoserine → 3 H2O + CO2 + NH3 + Pyruvate + Acetate + GABA + 4-Methyl-5--2-phosphoethyl-thiazole  (cytosol)

33. Cystathionine L-homocysteine-lyase (deaminating) (rxn00950), EC 4.4.1.8
   H2O + Cystathionine ⇌ NH3 + Pyruvate + Homocysteine  (cytosol)

34. 2-Acetolactate pyruvate-lyase (carboxylating) (rxn02185), EC 2.2.1.6
   TPP + ALCTT ⇌ Pyruvate + 2-Hydroxyethyl-ThPP  (cytosol)

35. (2S)-2-{[1-(R)-carboxyethyl]amino}pentanoate dehydrogenase (NAD+, (rxn02650), EC 1.5.1.28
   NADH + Pyruvate + H+ + L-Norvaline → H2O + NAD + (2S)-2-{[1-(R)-Carboxyethyl]amino}pentanoate  (cytosol)

36. rxn05938, EC 1.2.7.1
   CoA + Pyruvate + Oxidizedferredoxin → CO2 + Acetyl-CoA + H+ + Reducedferredoxin  (cytosol)

37. L-Glutamate:ferredoxin oxidoreductase (transaminating) (rxn05760), EC 1.4.7.1
   2 L-Glutamate + Oxidizedferredoxin ⇌ 2-Oxoglutarate + L-Glutamine + 2 H+ + Reducedferredoxin  (cytosol)

38. 4-Hydroxy-L-glutamate:2-oxoglutarate aminotransferase (rxn02339), EC 2.6.1.23, 2.6.1.1
   2-Oxoglutarate + 4-Hydroxy-L-glutamate ⇌ L-Glutamate + 4-Hydroxy-2-oxoglutarate  (cytosol)

39. 10-Formyltetrahydrofolate:L-glutamate ligase (ADP-forming) (rxn01210), EC 6.3.2.12, 6.3.2.17
   ATP + L-Glutamate + 10-Formyltetrahydrofolate → ADP + Phosphate + H+ + 10-Formyl-THF-L-glutamate  (cytosol)

40. 10-Formyltetrahydrofolyl L-glutamate:L-glutamate gamma-ligase (rxn06882), EC 6.3.2.17
   ATP + L-Glutamate + 10-Formyl-THF-L-glutamate → ADP + Phosphate + H+ + 10-Formyl-THF-polyglutamate  (cytosol)

41. Aromatic-amino-acid:2-oxoglutarate aminotransferase (rxn02236), EC 2.6.1.57
   L-Glutamate + Aromatic oxo acid → 2-Oxoglutarate + 3 H+ + Aromatic amino acid  (cytosol)

42. 2-oxoglutarate synthase (rev) (rxn05939), EC 1.2.7.3
   CO2 + H+ + Succinyl-CoA + Reducedferredoxin ⇌ CoA + 2-Oxoglutarate + Oxidizedferredoxin  (cytosol)

43. rxn11732, EC 1.1.1.95
   NADH + 2-Oxoglutarate + H+ → NAD + 2-Hydroxyglutarate  (cytosol)

44. D-Lysine:2-oxoglutarate aminotransferase (rxn11943), EC 2.6.1.21
   2-Oxoglutarate + D-Lysine ⇌ L-Glutamate + 2-Oxo-6-aminocaproate  (cytosol)

45. 2-oxobutanoate:ferredoxin 2-oxidoreductase (CoA-propionylating) (rxn05940), EC 1.2.7.1, 1.2.7.2
   CoA + 2-Oxobutyrate + Oxidizedferredoxin ⇌ CO2 + H+ + Propionyl-CoA + Reducedferredoxin  (cytosol)

46. Phosphoenolpyruvate:protein-L-histidine N-pros-phosphotransferase (rxn06200), EC 2.7.3.9
   Pyruvate + H+ + Protein N-pros-phosphohistidine → Phosphoenolpyruvate + Protein histidine  (cytosol)

47. CTP:pyruvate O2-phosphotransferase (rxn00411), EC 2.7.1.40
   Phosphoenolpyruvate + CDP → Pyruvate + CTP  (cytosol)

48. rxn90004, EC 2.7.1.40
   Pyruvate + dCTP ⇌ Phosphoenolpyruvate + dCDP  (cytosol)

49. UTP:pyruvate O2-phosphotransferase (rxn00460), EC 2.7.1.40
   UDP + Phosphoenolpyruvate → Pyruvate + UTP  (cytosol)

50. rxn90005, EC 2.7.1.40
   Pyruvate + TTP ⇌ Phosphoenolpyruvate + dTDP  (cytosol)

51. ITP:pyruvate O2-phosphotransferase (rxn00517), EC 2.7.1.40
   Phosphoenolpyruvate + IDP → Pyruvate + ITP  (cytosol)

52. ITP:D-fructose-6-phosphate 1-phosphotransferase (rxn00557), EC 2.7.1.11
   ITP + D-fructose-6-phosphate → IDP + D-fructose-1,6-bisphosphate  (cytosol)

53. adentylate kinase (ITP) (rxn08067), EC 2.7.4.3
   AMP + ITP ⇌ ADP + IDP  (cytosol)

54. ITP:Sedoheptulose 7-phosphate 1-phosphotransferase (rxn01348), EC 2.7.1.11
   ITP + Sedoheptulose7-phosphate → IDP + Sedoheptulose 1,7-bisphosphate  (cytosol)

55. UTP:D-fructose-6-phosphate 1-phosphotransferase (rxn00556), EC 2.7.1.11
   UTP + D-fructose-6-phosphate → UDP + D-fructose-1,6-bisphosphate  (cytosol)

56. UTP:Sedoheptulose 7-phosphate 1-phosphotransferase (rxn01347), EC 2.7.1.11
   UTP + Sedoheptulose7-phosphate → UDP + Sedoheptulose 1,7-bisphosphate  (cytosol)

57. UDP-N-acetylglucosamine diphosphorylase (rxn09486), EC 2.7.7.23
   UTP + N-Acetyl-D-glucosamine1-phosphate ⇌ PPi + UDP-N-acetyl-D-galactosamine  (cytosol)

58. UDP-N-acetyl-D-galactosamine pyrophosphohydrolase (periplasm) (rxn09340), EC 3.6.1.45
   H2O + UDP-N-acetyl-D-galactosamine → UMP + N-Acetyl-D-galactosamine 1-phosphate  (cytosol)

59. UDPMurAc(oyl-L-Ala-D-gamma-Glu-L-Lys-D-Ala-D-Ala):undecaprenyl- (rxn03902), EC 2.7.8.13
   Undecaprenylphosphate + UDP-N-acetylmuramoyl-L-alanyl-D-glutamyl-L-lysyl-D-alanyl-D-alanine ⇌ UMP + N-acetylmuramoyl-L-alanyl-D-glutamyl-L-lysyl-D-alanyl-D-alanine-diphosphoundecaprenol  (cytosol)

60. UDP-N-acetylglucosamine-N-acetylmuramyl-(pentapeptide)pyrophosphoryl-undecaprenol N-acetylglucosamine transferase (rxn03405), EC 2.4.1.227
   UDP-N-acetylglucosamine + N-acetylmuramoyl-L-alanyl-D-glutamyl-L-lysyl-D-alanyl-D-alanine-diphosphoundecaprenol ⇌ UDP + Undecaprenyl-diphospho-N-acetylmuramoyl-(N-acetylglucosamine)-L-alanyl-D-glutamyl-L-lysyl-D-alanyl-D-alanine  (cytosol)

61. Undecaprenyl-diphospho-N-acetylmuramoyl-(N-acetylglucosamine)- (rxn03406), EC 6.3.1.2
   ATP + NH3 + Undecaprenyl-diphospho-N-acetylmuramoyl-(N-acetylglucosamine)-L-alanyl-D-glutamyl-L-lysyl-D-alanyl-D-alanine → ADP + Phosphate + H+ + Undecaprenyl-diphospho-N-acetylmuramoyl-(N-acetylglucosamine)-L-alanyl-D-glutaminyl-L-lysyl-D-alanyl-D-alanine  (cytosol)

62. N-acetyl-D-galactosamine 1-phosphatase (periplasm) (rxn08035), EC 3.1.3.10
   H2O + N-Acetyl-D-galactosamine 1-phosphate → Phosphate + H+ + N-Acetyl-D-chondrosamine  (cytosol)

63. CTP:D-fructose-6-phosphate 1-phosphotransferase (rxn00554), EC 2.7.1.11
   CTP + D-fructose-6-phosphate → CDP + D-fructose-1,6-bisphosphate  (cytosol)

64. CTP:Sedoheptulose 7-phosphate 1-phosphotransferase (rxn01346), EC 2.7.1.11
   CTP + Sedoheptulose7-phosphate → CDP + Sedoheptulose 1,7-bisphosphate  (cytosol)

65. CTP:N-acylneuraminate cytidylyltransferase (rxn01892), EC 2.7.7.43
   CTP + N-Acylneuraminate → PPi + CMP-N-acylneuraminate  (cytosol)

66. CDP-diacylglycerol synthetase (n-C12:0) (rxn08306), EC 2.7.7.41
   CTP + 1,2-didodecanoyl-sn-glycerol 3-phosphate ⇌ PPi + CDP-1,2-didodecanoylglycerol  (cytosol)

67. Phosphatidylglycerol synthase (n-C12:0) (rxn09108), EC 2.7.8.5
   Glycerol-3-phosphate + CDP-1,2-didodecanoylglycerol ⇌ CMP + Phosphatidylglycerophosphate didodecanoyl  (cytosol)

68. Phosphatidylserine syntase (n-C12:0) (rxn09205), EC 2.7.8.8
   L-Serine + CDP-1,2-didodecanoylglycerol → CMP + H+ + phosphatidylserine didodecanoyl  (cytosol)

69. Phosphatidylserine decarboxylase (n-C12:0) (rxn09197), EC 4.1.1.65
   2 H+ + phosphatidylserine didodecanoyl ⇌ CO2 + phosphatidylethanolamine didodecanoyl  (cytosol)

70. CDP-diacylglycerol synthetase (n-C14:0) (rxn08307), EC 2.7.7.41
   CTP + 1,2-ditetradecanoyl-sn-glycerol 3-phosphate ⇌ PPi + CDP-1,2-ditetradecanoylglycerol  (cytosol)

71. Phosphatidylglycerol synthase (n-C14:0) (rxn09109), EC 2.7.8.5
   Glycerol-3-phosphate + CDP-1,2-ditetradecanoylglycerol ⇌ CMP + Phosphatidylglycerophosphate ditetradecanoyl  (cytosol)

72. Phosphatidylserine syntase (n-C14:0) (rxn09206), EC 2.7.8.8
   L-Serine + CDP-1,2-ditetradecanoylglycerol → CMP + H+ + phosphatidylserine ditetradecanoyl  (cytosol)

73. Phosphatidylserine decarboxylase (n-C14:0) (rxn09198), EC 4.1.1.65
   2 H+ + phosphatidylserine ditetradecanoyl ⇌ CO2 + phosphatidylethanolamine ditetradecanoyl  (cytosol)

74. CDP-diacylglycerol synthetase (n-C14:1) (rxn08308), EC 2.7.7.41
   CTP + 1,2-ditetradec-7-enoyl-sn-glycerol 3-phosphate ⇌ PPi + CDP-1,2-ditetradec-7-enoylglycerol  (cytosol)

75. Phosphatidylglycerol synthase (n-C14:1) (rxn09110), EC 2.7.8.5
   Glycerol-3-phosphate + CDP-1,2-ditetradec-7-enoylglycerol ⇌ CMP + Phosphatidylglycerophosphate ditetradec-7-enoyl  (cytosol)

76. Phosphatidylserine syntase (n-C14:1) (rxn09207), EC 2.7.8.8
   L-Serine + CDP-1,2-ditetradec-7-enoylglycerol → CMP + H+ + phosphatidylserine ditetradec-7-enoyl  (cytosol)

77. Phosphatidylserine decarboxylase (n-C14:1) (rxn09199), EC 4.1.1.65
   2 H+ + phosphatidylserine ditetradec-7-enoyl ⇌ CO2 + phosphatidylethanolamine ditetradec-7-enoyl  (cytosol)

78. CDP-diacylglycerol synthetase (n-C16:0) (rxn08309), EC 2.7.7.41
   CTP + 1,2-dihexadecanoyl-sn-glycerol 3-phosphate ⇌ PPi + CDP-1,2-dihexadecanoylglycerol  (cytosol)

79. Phosphatidylglycerol synthase (n-C16:0) (rxn09111), EC 2.7.8.5
   Glycerol-3-phosphate + CDP-1,2-dihexadecanoylglycerol → CMP + Phosphatidylglycerophosphate dihexadecanoyl  (cytosol)

80. Phosphatidylserine syntase (n-C16:0) (rxn09208), EC 2.7.8.8
   L-Serine + CDP-1,2-dihexadecanoylglycerol → CMP + H+ + phosphatidylserine dihexadecanoyl  (cytosol)

81. Phosphatidylserine decarboxylase (n-C16:0) (rxn09200), EC 4.1.1.65
   2 H+ + phosphatidylserine dihexadecanoyl ⇌ CO2 + phosphatidylethanolamine dihexadecanoyl  (cytosol)

82. CDP-diacylglycerol synthetase (n-C16:1) (rxn08310), EC 2.7.7.41
   CTP + 1,2-dihexadec-9-enoyl-sn-glycerol 3-phosphate ⇌ PPi + CDP-1,2-dihexadec-9-enoylglycerol  (cytosol)

83. Phosphatidylglycerol synthase (n-C16:1) (rxn09112), EC 2.7.8.5
   Glycerol-3-phosphate + CDP-1,2-dihexadec-9-enoylglycerol ⇌ CMP + Phosphatidylglycerophosphate dihexadec-9-enoyl  (cytosol)

84. Phosphatidylserine syntase (n-C16:1) (rxn09209), EC 2.7.8.8
   L-Serine + CDP-1,2-dihexadec-9-enoylglycerol → CMP + H+ + phosphatidylserine dihexadec-9-enoyl  (cytosol)

85. Phosphatidylserine decarboxylase (n-C16:1) (rxn09201), EC 4.1.1.65
   2 H+ + phosphatidylserine dihexadec-9-enoyl ⇌ CO2 + phosphatidylethanolamine dihexadec-9enoyl  (cytosol)

86. cyclopropane fatty acid synthase (Phosphatidylethanolamine, n-C16:0) (rxn08206), EC 2.1.1.79
   2 S-Adenosyl-L-methionine + phosphatidylethanolamine dihexadec-9enoyl → 2 S-Adenosyl-homocysteine + 3 H+ + cyclopropane phosphatidylethanolamine dihexadec-9,10-cyclo-anoyl  (cytosol)

87. CDP-diacylglycerol synthetase (n-C18:0) (rxn08311), EC 2.7.7.41
   CTP + 1,2-dioctadecanoyl-sn-glycerol 3-phosphate ⇌ PPi + CDP-1,2-dioctadecanoylglycerol  (cytosol)

88. Phosphatidylglycerol synthase (n-C18:0) (rxn09113), EC 2.7.8.5
   Glycerol-3-phosphate + CDP-1,2-dioctadecanoylglycerol ⇌ CMP + Phosphatidylglycerophosphate dioctadecanoyl  (cytosol)

89. Phosphatidylserine syntase (n-C18:0) (rxn09210), EC 2.7.8.8
   L-Serine + CDP-1,2-dioctadecanoylglycerol → CMP + H+ + phosphatidylserine dioctadecanoyl  (cytosol)

90. Phosphatidylserine decarboxylase (n-C18:0) (rxn09202), EC 4.1.1.65
   2 H+ + phosphatidylserine dioctadecanoyl ⇌ CO2 + phosphatidylethanolamine dioctadecanoyl  (cytosol)

91. CDP-diacylglycerol synthetase (n-C18:1) (rxn08312), EC 2.7.7.41
   CTP + 1,2-dioctadec-11-enoyl-sn-glycerol 3-phosphate ⇌ PPi + CDP-1,2-dioctadec-11-enoylglycerol  (cytosol)

92. Phosphatidylglycerol synthase (n-C18:1) (rxn09114), EC 2.7.8.5
   Glycerol-3-phosphate + CDP-1,2-dioctadec-11-enoylglycerol ⇌ CMP + Phosphatidylglycerophosphate dioctadec-11-enoyl  (cytosol)

93. Phosphatidylserine syntase (n-C18:1) (rxn09211), EC 2.7.8.8
   L-Serine + CDP-1,2-dioctadec-11-enoylglycerol → CMP + H+ + phosphatidylserine dioctadec-11-enoyl  (cytosol)

94. Phosphatidylserine decarboxylase (n-C18:1) (rxn09203), EC 4.1.1.65
   2 H+ + phosphatidylserine dioctadec-11-enoyl ⇌ CO2 + phosphatidylethanolamine dioctadec-11-enoyl  (cytosol)

95. cyclopropane fatty acid synthase (Phosphatidylethanolamine, n-C18:0) (rxn08208), EC 2.1.1.79
   2 S-Adenosyl-L-methionine + phosphatidylethanolamine dioctadec-11-enoyl → 2 S-Adenosyl-homocysteine + 3 H+ + cyclopropane phosphatidylethanolamine dioctadec-11,12-cyclo-anoyl  (cytosol)

96. ribonucleoside-triphosphate reductase (CTP) (flavodoxin) (rxn09237)
   CTP + flavodoxin (reduced) ⇌ H2O + dCTP + flavodoxin (oxidized)  (cytosol)

97. flavodoxin reductase (NADPH) (rxn08519), EC 1.18.1.2
   NADPH + H+ + flavodoxin (oxidized) ⇌ NADP + flavodoxin (reduced)  (cytosol)

98. ribonucleoside-triphosphate reductase (ATP) (flavodoxin) (rxn09235)
   ATP + flavodoxin (reduced) ⇌ H2O + dATP + flavodoxin (oxidized)  (cytosol)

99. rxn90003, EC 2.7.2.3
   H+ + dATP + 3-Phosphoglycerate ⇌ dADP + 1,3-Bisphospho-D-glycerate  (cytosol)

100. rxn90002, EC 2.7.2.3
   H+ + 3-Phosphoglycerate + dGTP ⇌ 1,3-Bisphospho-D-glycerate + dGDP  (cytosol)

101. phosphopantothenate-cysteine ligase (rxn10003), EC 6.3.2.5
   CTP + L-Cysteine + 4-phosphopantothenate → Phosphate + H+ + CDP + (R)-4'-Phosphopantothenoyl-L-cysteine  (cytosol)

102. isoheptadecanoyl-phosphatidate cytidylyltransferase (rxn10220), EC 2.7.7.41
   CTP + 1,2-diisoheptadecanoyl-sn-glycerol 3-phosphate ⇌ PPi + CDP-1,2-diisoheptadecanoylglycerol  (cytosol)

103. isoheptadecanoyl-CDPdiacylglycerol-serine O-phosphatidyltransferase (rxn10226), EC 2.7.8.8
   L-Serine + CDP-1,2-diisoheptadecanoylglycerol → CMP + H+ + Diisoheptadecanoylphosphatidylserine  (cytosol)

104. isoheptadecanoyl-CDPdiacylglycerol:sn-glycerol-3-phosphate 3-phosphatidyltransferase (rxn10259), EC 2.7.8.5
   Glycerol-3-phosphate + CDP-1,2-diisoheptadecanoylglycerol → CMP + Diisoheptadecanoylphosphatidylglycerophosphate  (cytosol)

105. anteisoheptadecanoyl-phosphatidate cytidylyltransferase (rxn10221), EC 2.7.7.41
   CTP + 1,2-dianteisoheptadecanoyl-sn-glycerol 3-phosphate ⇌ PPi + CDP-1,2-dianteisoheptadecanoylglycerol  (cytosol)

106. anteisoheptadecanoyl-CDPdiacylglycerol-serine O-phosphatidyltransferase (rxn10227), EC 2.7.8.8
   L-Serine + CDP-1,2-dianteisoheptadecanoylglycerol → CMP + H+ + Dianteisoheptadecanoylphosphatidylserine  (cytosol)

107. anteisoheptadecanoyl-CDPdiacylglycerol:sn-glycerol-3-phosphate 3-phosphatidyltransferase (rxn10260), EC 2.7.8.5
   Glycerol-3-phosphate + CDP-1,2-dianteisoheptadecanoylglycerol → CMP + Dianteisoheptadecanoylphosphatidylglycerophosphate  (cytosol)

108. isotetradecanoyl-phosphatidate cytidylyltransferase (rxn10222), EC 2.7.7.41
   CTP + 1,2-diisotetradecanoyl-sn-glycerol 3-phosphate ⇌ PPi + CDP-1,2-diisotetradecanoylglycerol  (cytosol)

109. isotetradecanoyl-CDPdiacylglycerol-serine O-phosphatidyltransferase (rxn10228), EC 2.7.8.8
   L-Serine + CDP-1,2-diisotetradecanoylglycerol → CMP + H+ + Diisotetradecanoylphosphatidylserine  (cytosol)

110. isotetradecanoyl-CDPdiacylglycerol:sn-glycerol-3-phosphate 3-phosphatidyltransferase (rxn10261), EC 2.7.8.5
   Glycerol-3-phosphate + CDP-1,2-diisotetradecanoylglycerol → CMP + Diisotetradecanoylphosphatidylglycerophosphate  (cytosol)

111. isopentadecanoyl-phosphatidate cytidylyltransferase (rxn10223), EC 2.7.7.41
   CTP + 1,2-diisopentadecanoyl-sn-glycerol 3-phosphate ⇌ PPi + CDP-1,2-diisopentadecanoylglycerol  (cytosol)

112. isopentadecanoyl-CDPdiacylglycerol-serine O-phosphatidyltransferase (rxn10229), EC 2.7.8.8
   L-Serine + CDP-1,2-diisopentadecanoylglycerol → CMP + H+ + Diisopentadecanoylphosphatidylserine  (cytosol)

113. isopentadecanoyl-CDPdiacylglycerol:sn-glycerol-3-phosphate 3-phosphatidyltransferase (rxn10262), EC 2.7.8.5
   Glycerol-3-phosphate + CDP-1,2-diisopentadecanoylglycerol → CMP + Diisopentadecanoylphosphatidylglycerophosphate  (cytosol)

114. anteisopentadecanoyl-phosphatidate cytidylyltransferase (rxn10224), EC 2.7.7.41
   CTP + 1,2-dianteisopentadecanoyl-sn-glycerol 3-phosphate ⇌ PPi + CDP-1,2-dianteisopentadecanoylglycerol  (cytosol)

115. anteisopentadecanoyl-CDPdiacylglycerol-serine O-phosphatidyltransferase (rxn10230), EC 2.7.8.8
   L-Serine + CDP-1,2-dianteisopentadecanoylglycerol → CMP + H+ + Dianteisopentadecanoylphosphatidylserine  (cytosol)

116. anteisopentadecanoyl-CDPdiacylglycerol:sn-glycerol-3-phosphate 3-phosphatidyltransferase (rxn10263), EC 2.7.8.5
   Glycerol-3-phosphate + CDP-1,2-dianteisopentadecanoylglycerol → CMP + Dianteisopentadecanoylphosphatidylglycerophosphate  (cytosol)

117. isohexadecanoyl-phosphatidate cytidylyltransferase (rxn10225), EC 2.7.7.41
   CTP + 1,2-diisohexadecanoyl-sn-glycerol 3-phosphate ⇌ PPi + CDP-1,2-diisohexadecanoylglycerol  (cytosol)

118. isohexadecanoyl-CDPdiacylglycerol-serine O-phosphatidyltransferase (rxn10231), EC 2.7.8.8
   L-Serine + CDP-1,2-diisohexadecanoylglycerol → CMP + H+ + Diisohexadecanoylphosphatidylserine  (cytosol)

119. isohexadecanoyl-CDPdiacylglycerol:sn-glycerol-3-phosphate 3-phosphatidyltransferase (rxn10264), EC 2.7.8.5
   Glycerol-3-phosphate + CDP-1,2-diisohexadecanoylglycerol → CMP + Diisohexadecanoylphosphatidylglycerophosphate  (cytosol)

120. (S)-2-Aceto-2-hydroxybutanoate pyruvate-lyase (carboxylating) (rxn03194), EC 2.2.1.6
   2-Oxobutyrate + 2-Hydroxyethyl-ThPP → TPP + 2-Aceto-2-hydroxybutanoate  (cytosol)

121. D-xylulose-5-phosphate:thiamin diphosphate (rxn04676), EC 2.2.1.1, 2.2.1.3
   TPP + D-Xylulose5-phosphate ⇌ Glyceraldehyde3-phosphate + 2-(1,2-Dihydroxyethyl)-TPP  (cytosol)

122. D-Sedoheptulose-7-phosphate:thiamin diphosphate (rxn04678), EC 2.2.1.1
   TPP + Sedoheptulose7-phosphate ⇌ ribose-5-phosphate + 2-(1,2-Dihydroxyethyl)-TPP  (cytosol)

123. thiamin diphosphatase, extracellular (rxn09632), EC 3.1.3.2
   2 H2O + TPP → 2 Phosphate + 2 H+ + Thiamin  (cytosol)

124. O-Acetylhomoserine succinate-lyase (adding cysteine) (rxn03382), EC 2.5.1.48
   Selenocysteine + O-Acetylhomoserine ⇌ Acetate + H+ + Selenocystathionine  (cytosol)

125. Acetate:citrate-(pro-3S)-lyase(thiol-form) ligase (AMP-forming) (rxn06694), EC 6.2.1.22
   ATP + Acetate + H+ + Citrate (pro-3S)-lyase (thiol form) ⇌ PPi + AMP + Citrate (pro-3S)-lyase (acetyl form)  (cytosol)

126. acetyl-[acyl-carrier-protein]: malonateS-[acyl-carrier-protein]transferase (rxn14087), EC 2.3.1.187
   Malonate + Acetyl-ACP ⇌ Acetate + Malonyl-acyl-carrierprotein-  (cytosol)

127. Selenocystathionine Lysteine-lyase (deaminating) (rxn03374), EC 4.4.1.1
   H2O + Selenocystathionine ⇌ NH3 + 2-Oxobutyrate + Selenocysteine  (cytosol)

128. Taurodeoxycholate amidohydrolase (rxn03095), EC 3.5.1.24
   H2O + Taurodeoxycholate ⇌ Taurine + Deoxycholate  (cytosol)

129. ATP:D-fructose 6-phosphotransferase (rxn00547), EC 2.7.1.1, 2.7.1.4
   ATP + D-Fructose → ADP + D-fructose-6-phosphate  (cytosol)

130. D-Glucose-6-phosphate ketol-isomerase (rxn00558), EC 5.3.1.9
   D-glucose-6-phosphate ⇌ D-fructose-6-phosphate  (cytosol)

131. Glycerone phosphate phosphohydrolase (alkaline optimum) (rxn00743), EC 3.1.3.1
   H2O + Glycerone-phosphate → Phosphate + H+ + Glycerone  (cytosol)

132. Dethiobiotin:sulfur sulfurtransferase (rxn00796), EC 2.8.1.6
   2 S + Dethiobiotin → BIOT + H2S  (cytosol)

133. Biotin:apo-[acetyl-CoA:carbondioxide ligase (ADP-forming)] ligase (rxn06726), EC 6.3.4.15
   ATP + H+ + BIOT + Apo-[acetyl-CoA carboxylase] → PPi + AMP + Holo-[acetyl-CoA carboxylase]  (cytosol)

134. 2-Methylpropanoyl-CoA CoA-carbonylmutase (rxn00877), EC 5.4.99.13
   Isobutyryl-CoA ⇌ Butyryl-CoA  (cytosol)

135. S-(5-deoxy-D-ribos-5-yl)-L-homocysteine homocysteine-lyase (rxn00955), EC 4.4.1.21
   H2O + S-Ribosylhomocysteine → D-Ribose + Homocysteine  (cytosol)

136. N-D-ribosylpurine ribohydrolase (rxn01683), EC 3.2.2.1
   H2O + Nebularine ⇌ D-Ribose + Purine  (cytosol)

137. Purine nucleoside:orthophosphate ribosyltransferase (rxn01684), EC 2.4.2.1
   Phosphate + H+ + Nebularine ⇌ Purine + Ribose 1-phosphate  (cytosol)

138. Pyrimidine-nucleoside:orthophosphate alpha-D-ribosyltransferase (rxn01650), EC 2.4.2.2
   Phosphate + N-D-Ribosylpyrimidine ⇌ Pyrimidine + Ribose 1-phosphate  (cytosol)

139. N-Acyl-O-acetylneuraminate O-acetylesterase (rxn01321), EC 3.1.1.53
   H2O + N-Acetyl-O-acetylneuraminate → Acetate + H+ + Neu5Ac  (cytosol)

140. Pyrimidine-5'-nucleotide phosphoribo(deoxyribo)hydrolase (rxn01562), EC 3.2.2.10
   H2O + Pyrimidine 5'-nucleotide → 3 H+ + ribose-5-phosphate + Pyrimidine  (cytosol)

141. Shikimate:NADP+ 5-oxidoreductase (rxn01741), EC 1.1.1.25
   NADPH + H+ + 5-Dehydroshikimate → NADP + Shikimate  (cytosol)

142. 2-Acyl-sn-glycero-3-phosphocholine acylhydrolase (rxn01982), EC 3.1.1.5
   H2O + 3-Lysolecithin → Carboxylic acid + H+ + Glycerophosphocholine  (cytosol)

143. 2-Propyn-1-al:NAD+ oxidoreductase (rxn02106), EC 1.2.1.3
   H2O + NAD + 2-Propyn-1-al → NADH + 2 H+ + Propynoate  (cytosol)

144. dTDPglucose 4-epimerase (rxn02138), EC 5.1.3.2
   dTDPglucose ⇌ dTDP-galactose  (cytosol)